MapMan bin: Protein homeostasis > ubiquitin-proteasome system > ubiquitin-fold protein deconjugation > ubiquitin deconjugation > UBP deubiquitinase activities > deubiquitinase (UBP27)
Species: Gossypium hirsutum
Database: MapMan bin assignment (PLAZA 5.0)
Identifier: 19.2.3.1.1.12
Parent bin: Protein homeostasis > ubiquitin-proteasome system > ubiquitin-fold protein deconjugation > ubiquitin deconjugation > UBP deubiquitinase activities

Genes assigned to this bin (2):
- Gohir.A13G151700
- Gohir.D13G156100
